A KEGG organism pathway
Organism: Nitrosotalea devaniterrae (Prokaryotes > Archaea > Nitrososphaerota > Nitrosotalea)
Projected from a reference pathway through KEGG orthologs, so not all of it need apply to this organism.

Reaction sequence 1 (genes listed for only part of it)
1) L-Aspartate => 4-Phospho-L-aspartate. ATP + L-Aspartate <=> ADP + 4-Phospho-L-aspartate (R00480, EC 2.7.2.4). Catalysed by aspartate kinase: NDEV_0172, NDEV_2084.
2) 4-Phospho-L-aspartate => L-Aspartate 4-semialdehyde. L-Aspartate 4-semialdehyde + Orthophosphate + NADP+ <=> 4-Phospho-L-aspartate + NADPH + H+ (R02291, EC 1.2.1.11). Catalysed by aspartate-semialdehyde dehydrogenase: asd (NDEV_1953).
3) L-Aspartate 4-semialdehyde <=> L-Homoserine. L-Homoserine + NAD+ <=> L-Aspartate 4-semialdehyde + NADH + H+ (R01773, EC 1.1.1.3). Catalysed by homoserine dehydrogenase: hom (NDEV_0777). Alternatively: L-Homoserine + NADP+ <=> L-Aspartate 4-semialdehyde + NADPH + H+ (R01775, EC 1.1.1.3). Catalysed by homoserine dehydrogenase: hom.
4) L-Homoserine <=> O-Succinyl-L-homoserine. Reaction R01777. No gene is listed for this step.
5) O-Succinyl-L-homoserine => L-Cystathionine. Reaction R03260. No gene is listed for this step.
6) From the product of step 3: L-Homoserine => O-Phospho-L-homoserine. ATP + L-Homoserine <=> ADP + O-Phospho-L-homoserine (R01771, EC 2.7.1.39). Catalysed by homoserine kinase: thrB (NDEV_0059).
7) O-Phospho-L-homoserine => L-Cystathionine. Reaction R13363. No gene is listed for this step.
8) L-Cystathionine => L-Homocysteine. Reaction R01286. No gene is listed for this step.
9) L-Homocysteine => L-Methionine. 5-Methyltetrahydrofolate + L-Homocysteine <=> Tetrahydrofolate + L-Methionine (R00946, EC 2.1.1.13). Catalysed by 5-methyltetrahydrofolate--homocysteine methyltransferase: NDEV_1613, NDEV_1614.

Reaction sequence 2 (genes listed for only part of it)
1) L-Methionine => S-Adenosyl-L-methionine. Orthophosphate + Diphosphate + S-Adenosyl-L-methionine <=> ATP + L-Methionine + H2O (R00177, EC 2.5.1.6). Catalysed by S-adenosylmethionine synthetase: metK (NDEV_0115).
2) S-Adenosyl-L-methionine => S-Adenosyl-L-homocysteine. Reaction R04858. No gene is listed for this step.
3) S-Adenosyl-L-homocysteine => L-Homocysteine. S-Adenosyl-L-homocysteine + H2O <=> Adenosine + L-Homocysteine (R00192, EC 3.13.2.1). Catalysed by adenosylhomocysteinase: ahcY (NDEV_0815).
4) L-Serine + L-Homocysteine => L-Cystathionine. Reaction R01290. No gene is listed for this step.

Further reactions
- 5'-Methylthioadenosine => S-Methyl-5-thio-D-ribose 1-phosphate. 5'-Methylthioadenosine + Orthophosphate <=> Adenine + S-Methyl-5-thio-D-ribose 1-phosphate (R01402, EC 2.4.2.28). Catalysed by 5'-methylthioadenosine phosphorylase: mtnP (NDEV_1689).
- S-Methyl-5-thio-D-ribose 1-phosphate <=> S-Methyl-5-thio-D-ribulose 1-phosphate (R04420, EC 5.3.1.23). Catalysed by methylthioribose-1-phosphate isomerase: mtnA (NDEV_0231).
- O-Acetyl-L-serine + Hydrogen sulfide => L-Cysteine. O-Acetyl-L-serine + Hydrogen sulfide <=> L-Cysteine + Acetate (R00897, EC 2.5.1.47). Catalysed by cysteine synthase: NDEV_0019.
- 2-Oxobutanoate <=> (S)-2-Aminobutanoate. (S)-2-Aminobutanoate + 2-Oxoglutarate <=> 2-Oxobutanoate + L-Glutamate (R10991, EC 2.6.1.42). Catalysed by branched-chain amino acid aminotransferase: ilvE (NDEV_0170), ilvE (NDEV_1853).
- 3-Sulfino-L-alanine => 3-Sulfinylpyruvate. 3-Sulfino-L-alanine + 2-Oxoglutarate <=> 3-Sulfinylpyruvate + L-Glutamate (R02619, EC 2.6.1.1). Catalysed by aspartate aminotransferase: aspC2 (NDEV_0539).
- Mercaptopyruvate => Pyruvate. Mercaptopyruvate + Thioredoxin <=> Hydrogen sulfide + Pyruvate + Thioredoxin disulfide (R03105, EC 2.8.1.2). Catalysed by thiosulfate/3-mercaptopyruvate sulfurtransferase: NDEV_0411, NDEV_0761, NDEV_2009.
- L-Cysteine <=> Mercaptopyruvate. L-Cysteine + 2-Oxoglutarate <=> Mercaptopyruvate + Glutamate (R00896, EC 2.6.1.1). Catalysed by aspartate aminotransferase: aspC2.
- L-Cysteate <=> 3-Sulfopyruvate. L-Cysteate + 2-Oxoglutarate <=> 3-Sulfopyruvate + L-Glutamate (R02433, EC 2.6.1.1). Catalysed by aspartate aminotransferase: aspC2.
- 3-Phosphonooxypyruvate <=> 3-Phospho-D-glycerate. 3-Phospho-D-glycerate + NAD+ <=> 3-Phosphonooxypyruvate + NADH + H+ (R01513, EC 1.1.1.95). Catalysed by D-3-phosphoglycerate dehydrogenase / 2-oxoglutarate reductase: NDEV_1605.
- O-Phospho-L-serine => L-Cysteine. O-Phospho-L-serine + Hydrogen sulfide <=> L-Cysteine + Orthophosphate (R07274, EC 2.5.1.47). Catalysed by cysteine synthase: NDEV_0019.
- O-Acetyl-L-serine => S-Sulfo-L-cysteine. O-Acetyl-L-serine + Thiosulfate <=> S-Sulfo-L-cysteine + Acetate (R03132, EC 2.5.1.144). Catalysed by S-sulfo-L-cysteine synthase (O-acetyl-L-serine-dependent): cysM (NDEV_0755).
- (2R)-3-Sulfolactate <=> 3-Sulfopyruvate. (2R)-3-Sulfolactate + NAD+ <=> 3-Sulfopyruvate + NADH + H+ (R07136, EC 1.1.1.37). Catalysed by malate dehydrogenase: mdh (NDEV_0298).

Name of this pathway: Cysteine and methionine metabolism - Nitrosotalea devaniterrae
KEGG pathway ndv00270
Class: Metabolism > Amino acid metabolism

Cysteine and methionine are sulfur-containing amino acids. Cysteine is synthesized from serine through different pathways in different organism groups. In bacteria and plants, cysteine is converted from serine (via acetylserine) by transfer of hydrogen sulfide. In animals, methionine-derived homocysteine is used as sulfur source and its condensation product with serine (cystathionine) is converted to cysteine. Cysteine is metabolized to pyruvate in multiple routes. Methionine is an essential amino acid, which animals cannot synthesize. In bacteria and plants, methionine is synthesized from aspartate. S-Adenosylmethionine (SAM), synthesized from methionine and ATP, is a methyl group donor in many important transfer reactions including DNA methylation for regulation of gene expression. SAM may also be used to regenerate methionine in the methionine salvage pathway.
